# Proliferating cell nuclear antigen (PCNA, UniProt Q3ZBW4)

Organism: Bos taurus

## Function
Auxiliary protein of DNA polymerase delta and is involved in the control of eukaryotic DNA replication by increasing the polymerase's processibility during elongation of the leading strand. Induces a robust stimulatory effect on the 3'-5' exonuclease and 3'-phosphodiesterase, but not apurinic-apyrimidinic (AP) endonuclease, APEX2 activities. Has to be loaded onto DNA in order to be able to stimulate APEX2. Plays a key role in DNA damage response (DDR) by being conveniently positioned at the replication fork to coordinate DNA replication with DNA repair and DNA damage tolerance pathways. Acts as a loading platform to recruit DDR proteins that allow completion of DNA replication after DNA damage and promote postreplication repair: Monoubiquitinated PCNA leads to recruitment of translesion (TLS) polymerases, while 'Lys-63'-linked polyubiquitination of PCNA is involved in error-free pathway and employs recombination mechanisms to synthesize across the lesion (By similarity).

## Regulation
CDC2-PCNA-CCNB1-GADD45B complex activates (+) [G1/S-specific cyclin-D1:Cyclin-dependent kinase 4:Proliferating cell nuclear antigen]
Proliferating cell nuclear antigen activates (+) [G1/S-specific cyclin-D1:Cyclin-dependent kinase 4:Proliferating cell nuclear antigen]
[Cyclin-dependent kinase 2:Proliferating cell nuclear antigen:G1/S-specific cyclin-E1] activates (+) [Retinoblastoma-associated protein:Transcription factor E2F1]
[G1/S-specific cyclin-D1:Cyclin-dependent kinase 4:Proliferating cell nuclear antigen] activates (+) [Retinoblastoma-associated protein:Transcription factor E2F1]